# RNA biosynthesis > RNA polymerase II-dependent transcription > transcription co-activation > MEDIATOR complex > head module > component MED20

Organism: Lotus japonicus
Source: MapMan bin assignment (PLAZA 5.0)

Genes assigned to this bin (1):
- Lj4g0013364

Identifier: 15.3.4.4.1.7
Parent bin: RNA biosynthesis > RNA polymerase II-dependent transcription > transcription co-activation > MEDIATOR complex > head module
